# Riboflavin metabolism - Galendromus occidentalis (western predatory mite)
KEGG pathway goe00740
Organism: Galendromus occidentalis (western predatory mite) (Eukaryotes > Animals > other Arthropods > Chelicerates)
Projected from a reference pathway through KEGG orthologs, so not all of it need apply to this organism.
Class: Metabolism > Metabolism of cofactors and vitamins

Reactions
* FMN => FAD. ATP + FMN <=> Diphosphate + FAD (R00161, EC 2.7.7.2). Catalysed by FAD synthetase: 100900641.
* FMN => Riboflavin. FMN + H2O <=> Riboflavin + Orthophosphate (R00548, EC 3.1.3.2). Catalysed by tartrate-resistant acid phosphatase type 5: 100905614; low molecular weight phosphotyrosine protein phosphatase: 100897521; lysosomal acid phosphatase: 100897925, 100904678.
